Organism: Ceratocystis platani. Proteins placed by automatic annotation (unreviewed entries).

Sub-pathway: acetoacetyl-CoA from succinyl-CoA
Step 1 of 1: 3-oxoacid CoA-transferase (EC 2.8.3.5). Genes: oxct1 (CFO_g5105, A0A0F8AX15)
  a 3-oxo acid + succinyl-CoA = a 3-oxoacyl-CoA + succinate [RHEA:24564]

Pathway: succinyl-CoA degradation (ketone metabolism) in Ceratocystis platani.
